One subsystem of AGORA2 Lachnospiraceae nov ERR1203952, a genome-scale metabolic model of Lachnospiraceae nov ERR1203952, version 2.01: 6 reactions and 5 genes.
Reactions are grouped by the subsystem they have in other AGORA2 strains.

- Acetyl-CoA + L-glutamate -> N-acetyl-L-glutamate(2-) + CoA + H+ in the cytoplasm. N-acetylglutamate synthase (EC 2.3.1.1), encoded by ERR1203952.contigs.RAST.CDS.3498. MetaNetX MNXR30582.
- 2-acetamido-5-oxopentanoate + NADP+ + phosphate <-> N-acetyl-L-gamma-glutamyl phosphate(3-) + H+ + NADPH in the cytoplasm. N-acetyl-g-glutamyl-phosphate reductase (EC 1.2.1.38), encoded by ERR1203952.contigs.RAST.CDS.3501. MetaNetX MNXR571.
- L-Glutamate 5-semialdehyde -> 1-Pyrroline-5-carboxylate + H2O + H+ in the cytoplasm. L-Glutamate 5-Semialdehyde Dehydratase (Spontaneous), no gene assigned. Rhea 28237; KEGG R03314; MetaNetX MNXR99897.
- Carbamoyl phosphate + Ornithine <-> L-citrulline + H+ + phosphate in the cytoplasm. ornithine carbamoyltransferase (EC 2.1.3.3), encoded by ERR1203952.contigs.RAST.CDS.2647. MetaNetX MNXR51003.
- H+ + Ornithine -> CO2 + Putrescine in the cytoplasm. Ornithine Decarboxylase (EC 4.1.1.17), encoded by ERR1203952.contigs.RAST.CDS.311. Rhea 22967; KEGG R00670; MetaNetX MNXR102209.
- S-Adenosylmethioninamine + Putrescine -> 5-Methylthioadenosine + H+ + Spermidine in the cytoplasm. Spermidine Synthase (EC 2.5.1.16), encoded by ERR1203952.contigs.RAST.CDS.1536. KEGG R01920; MetaNetX MNXR95860.

Genes: ERR1203952.contigs.RAST.CDS.3498, ERR1203952.contigs.RAST.CDS.3501, ERR1203952.contigs.RAST.CDS.2647, ERR1203952.contigs.RAST.CDS.311, ERR1203952.contigs.RAST.CDS.1536

Subsystem: Urea cycle